Terpenoid backbone biosynthesis - Fictibacillus enclensis
KEGG pathway fec00900
Organism: Fictibacillus enclensis (Prokaryotes > Bacteria > Bacilli > Fictibacillus)
The steps and any description are KEGG's general ones. This genome's genes are matched to them by orthology.
Only part of this genome's gene assignments is listed here.
Class: Metabolism > Metabolism of terpenoids and polyketides

## C5 isoprenoid biosynthesis, non-mevalonate pathway (module M00096, complete in this genome)
(1) D-Glyceraldehyde 3-phosphate + Pyruvate <=> 1-Deoxy-D-xylulose 5-phosphate. Pyruvate + D-Glyceraldehyde 3-phosphate <=> 1-Deoxy-D-xylulose 5-phosphate + CO2 (R05636, EC 2.2.1.7). Catalysed by 1-deoxy-D-xylulose-5-phosphate synthase: dxs (QNH15_15005).
(2) 1-Deoxy-D-xylulose 5-phosphate => 2-C-Methyl-D-erythritol 4-phosphate. 2-C-Methyl-D-erythritol 4-phosphate + NADP+ <=> 1-Deoxy-D-xylulose 5-phosphate + NADPH + H+ (R05688, EC 1.1.1.267). Catalysed by 1-deoxy-D-xylulose-5-phosphate reductoisomerase: dxr (QNH15_11265).
(3) 2-C-Methyl-D-erythritol 4-phosphate => 4-(Cytidine 5'-diphospho)-2-C-methyl-D-erythritol. 2-C-Methyl-D-erythritol 4-phosphate + CTP <=> 4-(Cytidine 5'-diphospho)-2-C-methyl-D-erythritol + Diphosphate (R05633, EC 2.7.7.60). Catalysed by 2-C-methyl-D-erythritol 4-phosphate cytidylyltransferase: ispD (QNH15_00580).
(4) 4-(Cytidine 5'-diphospho)-2-C-methyl-D-erythritol => 2-Phospho-4-(cytidine 5'-diphospho)-2-C-methyl-D-erythritol. 4-(Cytidine 5'-diphospho)-2-C-methyl-D-erythritol + ATP <=> 2-Phospho-4-(cytidine 5'-diphospho)-2-C-methyl-D-erythritol + ADP (R05634, EC 2.7.1.148). Catalysed by 4-diphosphocytidyl-2-C-methyl-D-erythritol kinase: ispE (QNH15_00255).
(5) 2-Phospho-4-(cytidine 5'-diphospho)-2-C-methyl-D-erythritol => 2-C-Methyl-D-erythritol 2,4-cyclodiphosphate. 2-Phospho-4-(cytidine 5'-diphospho)-2-C-methyl-D-erythritol <=> 2-C-Methyl-D-erythritol 2,4-cyclodiphosphate + CMP (R05637, EC 4.6.1.12). Catalysed by 2-C-methyl-D-erythritol 2,4-cyclodiphosphate synthase: ispF (QNH15_00585).
(6) 2-C-Methyl-D-erythritol 2,4-cyclodiphosphate => 1-Hydroxy-2-methyl-2-butenyl 4-diphosphate. 2-C-Methyl-D-erythritol 2,4-cyclodiphosphate + 2 Reduced ferredoxin <=> 1-Hydroxy-2-methyl-2-butenyl 4-diphosphate + H2O + 2 Oxidized ferredoxin (R08689, EC 1.17.7.1). Catalysed by (E)-4-hydroxy-3-methylbut-2-enyl-diphosphate synthase: ispG (QNH15_15445). Alternatively: 1-Hydroxy-2-methyl-2-butenyl 4-diphosphate + H2O + Oxidized flavodoxin <=> 2-C-Methyl-D-erythritol 2,4-cyclodiphosphate + Reduced flavodoxin (R10859, EC 1.17.7.3). Catalysed by (E)-4-hydroxy-3-methylbut-2-enyl-diphosphate synthase: ispG.
(7) 1-Hydroxy-2-methyl-2-butenyl 4-diphosphate => Isopentenyl diphosphate. Reaction R05884.
(8) Isopentenyl diphosphate <=> Dimethylallyl diphosphate (R01123, EC 5.3.3.2). Catalysed by isopentenyl-diphosphate Delta-isomerase: fni (QNH15_25610).

## Further reactions
Acetyl-CoA <=> Acetoacetyl-CoA. 2 Acetyl-CoA <=> CoA + Acetoacetyl-CoA (R00238, EC 2.3.1.9). Catalysed by acetyl-CoA C-acetyltransferase: QNH15_01695, QNH15_13865, QNH15_14775, QNH15_18270, QNH15_25295.
trans-Anhydromevalonate 5-phosphate => Isopentenyl phosphate. trans-Anhydromevalonate 5-phosphate <=> Isopentenyl phosphate + CO2 (R12895, EC 4.1.1.126). Catalysed by flavin prenyltransferase: QNH15_02570, QNH15_08865, QNH15_11965, QNH15_18305.
trans,trans-Farnesyl diphosphate => di-trans,poly-cis-Undecaprenyl diphosphate. trans,trans-Farnesyl diphosphate + 8 Isopentenyl diphosphate <=> di-trans,poly-cis-Undecaprenyl diphosphate + 8 Diphosphate (R06447, EC 2.5.1.31). Catalysed by undecaprenyl diphosphate synthase: QNH15_11255.
trans,trans-Farnesyl diphosphate => all-trans-Heptaprenyl diphosphate. trans,trans-Farnesyl diphosphate + 4 Isopentenyl diphosphate <=> all-trans-Heptaprenyl diphosphate + 4 Diphosphate (R09247, EC 2.5.1.30). Catalysed by heptaprenyl diphosphate synthase component 2: hepT (QNH15_14350).

## Modules complete in this genome
C5 isoprenoid biosynthesis, non-mevalonate pathway (M00096)
